Organism: Chara braunii
Source: MapMan bin assignment (PLAZA 5.0)

Genes assigned to this bin (1):
- CBR_g39345

MapMan bin: Nucleotide metabolism > pyrimidines > de novo biosynthesis > CTP synthetase
Identifier: 6.2.1.6
Parent bin: Nucleotide metabolism > pyrimidines > de novo biosynthesis
